One subsystem of EMBL GEMs Xanthomonas campestris pv campestris str ATCC 33913, a genome-scale metabolic model of Xanthomonas campestris pv campestris str ATCC 33913: 52 reactions and 42 genes.
The model file names no subsystems; reactions are grouped by the subsystem or pathway that their identifiers have in BiGG, VMH, KEGG or MetaCyc, so a group may be only a fragment of its pathway.

1. 2 Phosphoglycolate transport inout via proton symport
   H+ [extracellular space] + 2-Phosphoglycolate [extracellular space] <-> 2-Phosphoglycolate [cytosol] + H+ [cytosol]

2. 4 aminobenzoate extracellular to cytosol
   4-Aminobenzoate [extracellular space] <-> 4-Aminobenzoate [cytosol]

3. Adenosine transport in via proton symport
   Adenosine [extracellular space] + H+ [extracellular space] -> Adenosine [cytosol] + H+ [cytosol]
   Genes: NP_636156.1

4. L aspartate reversible transport via proton symport
   L-Aspartate [extracellular space] + H+ [extracellular space] <-> L-Aspartate [cytosol] + H+ [cytosol]
   Genes: NP_638567.1

5. Beta Alanine transport in via proton symport
   Beta-Alanine [extracellular space] + H+ [extracellular space] -> Beta-Alanine [cytosol] + H+ [cytosol]
   Genes: NP_638162.1

6. Cadminum transport out via antiport
   Cadmium [cytosol] + H+ [extracellular space] + Potassium [extracellular space] -> H+ [cytosol] + Potassium [cytosol] + Cadmium [extracellular space]
   Genes: NP_639313.1

7. Citrate transport in via Ni complex
   Citrate [extracellular space] + H+ [extracellular space] + Nickel [extracellular space] -> Citrate [cytosol] + H+ [cytosol] + Nickel [cytosol]

8. Citrate transport in via Ca complex
   Calcium [extracellular space] + Citrate [extracellular space] + H+ [extracellular space] -> Calcium [cytosol] + Citrate [cytosol] + H+ [cytosol]
   Genes: NP_638700.1

9. Cobalt (Co+2) transport via diffusion (extracellular to cytoplasm)
   Co2+ [cytosol] <-> Co2+ [extracellular space]
   Genes: NP_637689.1

10. Chromate transport out via proton antiport
   H+ [extracellular space] + Chromate [cytosol] -> H+ [cytosol] + Chromate [extracellular space]

11. Cytidine transport in via proton symport
   Cytidine [extracellular space] + H+ [extracellular space] -> Cytidine [cytosol] + H+ [cytosol]
   Genes: NP_636156.1

12. D-alanine transport via proton symport
   D-Alanine [extracellular space] + H+ [extracellular space] <-> D-Alanine [cytosol] + H+ [cytosol]
   Genes: NP_638512.1 or NP_638879.1

13. Dihydroxyacetone transport via facilitated diffusion
   Dihydroxyacetone [extracellular space] <-> Dihydroxyacetone [cytosol]

14. D-serine transport via proton symport
   H+ [extracellular space] + D-Serine [extracellular space] <-> H+ [cytosol] + D-Serine [cytosol]
   Genes: NP_638879.1

15. Ethanolamine transport inout via proton symport
   Ethanolamine [extracellular space] + H+ [extracellular space] -> Ethanolamine [cytosol] + H+ [cytosol]
   Genes: NP_637614.1

16. Iron  III  dicitrate transport via ABC system
   ATP [cytosol] + H2O [cytosol] + 2 Citrate [extracellular space] + Fe3+ [extracellular space] -> ADP [cytosol] + 2 Citrate [cytosol] + Fe3+ [cytosol] + H+ [cytosol] + Phosphate [cytosol]
   Genes: NP_638397.1 or NP_638704.1

17. Folate transport via proton simport
   H+ [extracellular space] + Folate [extracellular space] <-> H+ [cytosol] + Folate [cytosol]

18. D-fructose transport via PEP:Pyr PTS
   Phosphoenolpyruvate [cytosol] + D-Fructose [extracellular space] -> D-Fructose 1-phosphate [cytosol] + Pyruvate [cytosol]
   Genes: NP_637724.1 and NP_637726.1

19. D-fructose transport in via proton symport (periplasm)
   D-Fructose [periplasm] + H+ [periplasm] -> D-Fructose [cytosol] + H+ [cytosol]
   Genes: NP_637126.1

20. D-galactonate transport via proton symport, reversible
   D-Galactonate [extracellular space] + H+ [extracellular space] <-> D-Galactonate [cytosol] + H+ [cytosol]

21. Galactarate transport in via proton symport
   H+ [extracellular space] + D Galactarate [extracellular space] -> H+ [cytosol] + D Galactarate [cytosol]
   Genes: NP_638589.1

22. D galactose transport in via proton symport
   D-Galactose [extracellular space] + H+ [extracellular space] -> D-Galactose [cytosol] + H+ [cytosol]
   Genes: NP_636880.1

23. D-galacturonate transport via proton symport, reversible
   D-Galacturonate [extracellular space] + H+ [extracellular space] <-> D-Galacturonate [cytosol] + H+ [cytosol]
   Genes: NP_639458.1

24. D-glucuronate transport via proton symport, reversible
   D-Glucuronate [extracellular space] + H+ [extracellular space] <-> D-Glucuronate [cytosol] + H+ [cytosol]
   Genes: NP_639458.1

25. L glutamate transport via proton symport  reversible
   L-Glutamate [extracellular space] + H+ [extracellular space] <-> L-Glutamate [cytosol] + H+ [cytosol]
   Genes: NP_638567.1

26. Na+/glutamate symport
   L-Glutamate [extracellular space] + Sodium [extracellular space] -> L-Glutamate [cytosol] + Sodium [cytosol]
   Genes: NP_638567.1

27. Glycine betaine transport via proton symport, reversible
   Glycine betaine [extracellular space] + H+ [extracellular space] <-> Glycine betaine [cytosol] + H+ [cytosol]

28. Hexadecanoate transport via proton symport
   H+ [periplasm] + Hexadecanoate (n-C16:0) [periplasm] -> H+ [cytosol] + Hexadecanoate (n-C16:0) [cytosol]
   Genes: NP_635412.1 or NP_637478.1

29. L histidine reversible transport via proton symport
   H+ [extracellular space] + L-Histidine [extracellular space] <-> H+ [cytosol] + L-Histidine [cytosol]
   Genes: NP_639020.1

30. Ydroxyphenylacetate transport in via proton symporter
   H+ [extracellular space] + 4-Hydroxyphenylacetate [extracellular space] <-> H+ [cytosol] + 4-Hydroxyphenylacetate [cytosol]
   Genes: NP_639561.1

31. Inositol transport in via proton symport
   H+ [extracellular space] + Myo-Inositol [extracellular space] <-> H+ [cytosol] + Myo-Inositol [cytosol]

32. Potassium transport via uniport (facilitated diffusion)
   Potassium [extracellular space] -> Potassium [cytosol]
   Genes: NP_638629.1

33. L LACt3
   L-Lactate [cytosol] + H+ [extracellular space] -> H+ [cytosol] + L-Lactate [extracellular space]
   Genes: NP_638020.1

34. Malate transport via diffusion (periplasm to cytosol)
   H+ [periplasm] + L-Malate [periplasm] <-> H+ [cytosol] + L-Malate [cytosol]

35. Mannotetraose transport via ABC transporter
   ATP [cytosol] + H2O [cytosol] + Mannotetraose [extracellular space] -> ADP [cytosol] + H+ [cytosol] + Phosphate [cytosol] + Mannotetraose [cytosol]

36. L-methionine transport via ABC system
   ATP [cytosol] + H2O [cytosol] + L-Methionine [extracellular space] -> ADP [cytosol] + H+ [cytosol] + L-Methionine [cytosol] + Phosphate [cytosol]
   Genes: NP_638974.1 and NP_638975.1 and NP_638976.1

37. Magnesium transport in/out via permease (no H+)
   Magnesium [extracellular space] -> Magnesium [cytosol]
   Genes: NP_637689.1 or NP_638158.1 or NP_639329.1

38. Manganese transport in via proton symport
   H+ [extracellular space] + Mn2+ [extracellular space] -> H+ [cytosol] + Mn2+ [cytosol]
   Genes: NP_637527.1

39. Nitrate transport in via proton symport
   H+ [extracellular space] + Nitrate [extracellular space] -> H+ [cytosol] + Nitrate [cytosol]
   Genes: NP_637371.2

40. Octadecanoate transport via proton symport
   H+ [periplasm] + Octadecanoate (n-C18:0) [periplasm] -> H+ [cytosol] + Octadecanoate (n-C18:0) [cytosol]
   Genes: NP_639546.1

41. Octadecenoate transport via proton symport
   H+ [periplasm] + Octadecenoate (n-C18:1) [periplasm] -> H+ [cytosol] + Octadecenoate (n-C18:1) [cytosol]
   Genes: NP_639546.1

42. Phosphate transport via ABC system, EC 3.6.3.27
   ATP [cytosol] + H2O [cytosol] + Phosphate [extracellular space] -> ADP [cytosol] + H+ [cytosol] + 2 Phosphate [cytosol]
   Genes: NP_636895.2 and NP_636896.1 and NP_636897.1 and NP_636899.1

43. Putrescine transport via ABC system, EC 3.6.3.31
   ATP [cytosol] + H2O [cytosol] + Putrescine [extracellular space] -> ADP [cytosol] + H+ [cytosol] + Phosphate [cytosol] + Putrescine [cytosol]
   Genes: NP_637692.1 and NP_637693.2 and NP_637694.1 and NP_637698.1

44. Agmatine/putrescine antiporter (periplasm)
   Putrescine [cytosol] + Agmatine [periplasm] <-> Agmatine [cytosol] + Putrescine [periplasm]

45. SKMt2
   H+ [extracellular space] + Shikimate [extracellular space] <-> H+ [cytosol] + Shikimate [cytosol]
   Genes: NP_637706.1

46. Sulfate transport in via proton symport
   H+ [extracellular space] + Sulfate [extracellular space] -> H+ [cytosol] + Sulfate [cytosol]
   Genes: NP_638866.1

47. Spermidine transport in via proton symport
   H+ [periplasm] + Spermidine [periplasm] -> H+ [cytosol] + Spermidine [cytosol]

48. Sulfur diffusion
   Sulfur [extracellular space] <-> Sulfur [cytosol]
   Genes: none (spontaneous)

49. Thymidine transport in via proton symport
   H+ [extracellular space] + Thymidine [extracellular space] -> H+ [cytosol] + Thymidine [cytosol]
   Genes: NP_636156.1

50. Oligo-xylan ABC transport
   ATP [cytosol] + H2O [cytosol] + Xylan (4 backbone units, 1 glcur side chain) [extracellular space] -> ADP [cytosol] + H+ [cytosol] + Phosphate [cytosol] + Xylan (4 backbone units, 1 glcur side chain) [cytosol]

51. D-xylose transport in via proton symport
   H+ [extracellular space] + D-Xylose [extracellular space] -> H+ [cytosol] + D-Xylose [cytosol]
   Genes: NP_637055.1

52. Zinc transport out via antiport
   Zinc [cytosol] + H+ [extracellular space] + Potassium [extracellular space] -> H+ [cytosol] + Potassium [cytosol] + Zinc [extracellular space]
   Genes: NP_639313.1

Subsystem: Transport